One subsystem of EMBL GEMs Nitrosospira lacus APG3, a genome-scale metabolic model of Nitrosospira lacus APG3: 14 reactions and 22 genes.
The model file names no subsystems; reactions are grouped by the subsystem or pathway that their identifiers have in BiGG, VMH, KEGG or MetaCyc, so a group may be only a fragment of its pathway.

- ATP [cytosol] + H2O [cytosol] + Calcium [extracellular space] -> ADP [cytosol] + Calcium [cytosol] + H+ [cytosol] + Phosphate [cytosol]. Calcium transport via ABC system (EC 3.6.3.8), encoded by WP_004174214.1.
- Glycerol 3-phosphate + Ubiquinone-8 -> Dihydroxyacetone phosphate + Ubiquinol-8 in the cytosol. Glycerol-3-phosphate dehydrogenase (ubiquinone-8), encoded by WP_004178606.1.
- L-Lactate + Ubiquinone-8 -> Pyruvate + Ubiquinol-8 in the cytosol. L-Lactate dehydrogenase (ubiquinone) (EC 1.1.2.3), no gene assigned.
- H+ + Menaquinone 8 + Nicotinamide adenine dinucleotide - reduced -> Menaquinol 8 + Nicotinamide adenine dinucleotide in the cytosol. NADH dehydrogenase (menaquinone-8 & 0 protons), encoded by WP_040852388.1.
- H+ + Nicotinamide adenine dinucleotide phosphate - reduced + Ubiquinone-8 -> Nicotinamide adenine dinucleotide phosphate + Ubiquinol-8 in the cytosol. NADPH Quinone Reductase (Ubiquinone-8), encoded by WP_004180064.1.
- H+ + Menaquinone 8 + Nicotinamide adenine dinucleotide phosphate - reduced -> Menaquinol 8 + Nicotinamide adenine dinucleotide phosphate in the cytosol. NADPH Quinone Reductase (Menaquinone-8), encoded by WP_040852388.1.
- Nicotinamide adenine dinucleotide + Nicotinamide adenine dinucleotide phosphate - reduced -> Nicotinamide adenine dinucleotide - reduced + Nicotinamide adenine dinucleotide phosphate in the cytosol. NAD transhydrogenase (EC 1.6.1.3), encoded by WP_004179232.1 and WP_040852739.1.
- H+ + Nicotinamide adenine dinucleotide phosphate - reduced + Ubiquinone -> Nicotinamide adenine dinucleotide phosphate + Ubiquinol in the cytosol. QRr, encoded by WP_004178080.1.
- Ubiquinone-8 + Succinate -> Fumarate + Ubiquinol-8 in the cytosol. Succinate dehydrogenase (irreversible), encoded by WP_004177799.1 and WP_004177802.1 and WP_004177803.1 and WP_004177804.1.
- Nicotinamide adenine dinucleotide - reduced [cytosol] + Nicotinamide adenine dinucleotide phosphate [cytosol] + 2 H+ [extracellular space] -> 2 H+ [cytosol] + Nicotinamide adenine dinucleotide [cytosol] + Nicotinamide adenine dinucleotide phosphate - reduced [cytosol]. NAD(P) transhydrogenase (EC 1.6.1.1), encoded by WP_004179232.1 and WP_040852739.1.
- Nicotinamide adenine dinucleotide - reduced [cytosol] + Nicotinamide adenine dinucleotide phosphate [cytosol] + 2 H+ [periplasm] -> 2 H+ [cytosol] + Nicotinamide adenine dinucleotide [cytosol] + Nicotinamide adenine dinucleotide phosphate - reduced [cytosol]. NAD(P) transhydrogenase (periplasm) (EC 1.6.1.1), encoded by WP_004179232.1 and WP_040852739.1.
- H+ + Nicotinamide adenine dinucleotide phosphate - reduced + Oxidized thioredoxin -> Nicotinamide adenine dinucleotide phosphate + Reduced thioredoxin in the cytosol. Thioredoxin reductase (NADPH) (EC 1.8.1.9), encoded by WP_004175523.1 or WP_004175617.1 or WP_004175801.1 or (WP_004175617.1 and WP_004179508.1).
- 0.5 O2 + 2 Ferrocytochrome c C42H53FeN8O6S2 -> H2O + 2 Ferricytochrome c in the cytosol. CYO1b, encoded by WP_004177283.1 and WP_004177285.1 and WP_085921894.1 and WP_085921895.1.
- 2 H+ [cytosol] + Ubiquinol-8 [cytosol] + 2 Ferricytochrome c [cytosol] -> Ubiquinone-8 [cytosol] + 2 H+ [periplasm] + 2 Ferrocytochrome c C42H53FeN8O6S2 [cytosol]. CYO1 KT, encoded by WP_085922053.1 and WP_085922054.1 and WP_085922055.1.

Subsystem: Oxidative Phosphorylation